UDP-N-acetyl-alpha-D-glucosamine biosynthesis in Candidatus Photodesmus katoptron Akat1

Class: Nucleotide-sugar biosynthesis. Proteins placed by automatic annotation (unreviewed entries).

Sub-pathway: UDP-N-acetyl-alpha-D-glucosamine from N-acetyl-alpha-D-glucosamine 1-phosphate
Step 1 of 1: UDP-N-acetylglucosamine diphosphorylase (EC 2.7.7.23); glucosamine-1-phosphate N-acetyltransferase (EC 2.3.1.157). Genes: glmU (O1U_0847, S3DGG7)
  N-acetyl-alpha-D-glucosamine 1-phosphate + UTP + H(+) = UDP-N-acetyl-alpha-D-glucosamine + diphosphate [RHEA:13509]
  alpha-D-glucosamine 1-phosphate + acetyl-CoA = N-acetyl-alpha-D-glucosamine 1-phosphate + CoA + H(+) [RHEA:13725]
